Vesicle trafficking > exocytic trafficking > Exocyst complex > component SEC15
Capsicum annuum, MapMan bin assignment (PLAZA 5.0)

Identifier: 22.5.1.7
Parent bin: Vesicle trafficking > exocytic trafficking > Exocyst complex

Genes assigned to this bin (2):
- CAN.G947.17
- CAN.G472.17
